EMBL GEMs Geodermatophilus telluris DSM 45421: Methylglyoxal Metabolism
Organism: Geodermatophilus telluris DSM 45421
5 reactions and 9 genes.
The model file names no subsystems; reactions are grouped by the subsystem or pathway that their identifiers have in BiGG, VMH, KEGG or MetaCyc, so a group may be only a fragment of its pathway.

reaction | equation | compartment | EC | gene rule | PMID
LCARR: Lacaldehyde reductase (R-propane-1,2-diol forming) | H+ + D-Lactaldehyde + NADH ⇌ (R)-Propane-1,2-diol + NAD+ | cytosol | 1.1.1.77 | - | -
MGSA: Methylglyoxal synthase | Dihydroxyacetone phosphate → Methylglyoxal + Phosphate | cytosol | 4.2.3.3 | WP_091364340.1 (can also be spontaneous) | -
ALR2: Aldose reductase (methylglyoxal) | H+ + Methylglyoxal + NADPH → Acetol + NADP+ | cytosol | 1.1.1.- | WP_091363618.1 or WP_091364165.1 or WP_091365543.1 or WP_091366266.1 or WP_091367276.1 | -
LGTHL: Lactoylglutathione lyase | Reduced glutathione + Methylglyoxal → (R)-S-Lactoylglutathione | cytosol | 4.4.1.5 | WP_091367503.1 | -
GLYOX: Hydroxyacylglutathione hydrolase | H2O + (R)-S-Lactoylglutathione → Reduced glutathione + H+ + D-Lactate | cytosol | 3.1.2.6 | WP_091366733.1 or WP_091367472.1 | -

Genes: WP_091363618.1, WP_091364165.1, WP_091365543.1, WP_091366266.1, WP_091367276.1, WP_091366733.1, WP_091367472.1, WP_091367503.1, WP_091364340.1